Glycine, serine and threonine metabolism - Dyella jiangningensis
KEGG pathway dji00260
Organism: Dyella jiangningensis (Prokaryotes > Bacteria > other Gammaproteobacteria > Dyella)
Derived from the reference map by orthology, which does not show that the pathway is active here.
Class: Metabolism > Amino acid metabolism

[Threonine biosynthesis, aspartate => homoserine => threonine (module M00018, complete in this genome)]
1. L-Aspartate => 4-Phospho-L-aspartate. ATP + L-Aspartate <=> ADP + 4-Phospho-L-aspartate (R00480, EC 2.7.2.4). Catalysed by bifunctional diaminopimelate decarboxylase / aspartate kinase: CH75_01985.
2. 4-Phospho-L-aspartate => L-Aspartate 4-semialdehyde. L-Aspartate 4-semialdehyde + Orthophosphate + NADP+ <=> 4-Phospho-L-aspartate + NADPH + H+ (R02291, EC 1.2.1.11). Catalysed by aspartate-semialdehyde dehydrogenase: CH75_11920.
3. L-Aspartate 4-semialdehyde <=> L-Homoserine. L-Homoserine + NAD+ <=> L-Aspartate 4-semialdehyde + NADH + H+ (R01773, EC 1.1.1.3). Catalysed by homoserine dehydrogenase: CH75_24440, CH75_01360, CH75_21240. Alternatively: L-Homoserine + NADP+ <=> L-Aspartate 4-semialdehyde + NADPH + H+ (R01775, EC 1.1.1.3). Catalysed by homoserine dehydrogenase: CH75_24440, CH75_01360, CH75_21240.
4. L-Homoserine => O-Phospho-L-homoserine. ATP + L-Homoserine <=> ADP + O-Phospho-L-homoserine (R01771, EC 2.7.1.39). Catalysed by homoserine kinase: CH75_21235.
5. O-Phospho-L-homoserine => L-Threonine. O-Phospho-L-homoserine + H2O <=> L-Threonine + Orthophosphate (R01466, EC 4.2.3.1). Catalysed by threonine synthase: CH75_21230.

[Glycine cleavage system (module M00621, complete in this genome)]
1. Glycine + Lipoylprotein <=> [Protein]-S8-aminomethyldihydrolipoyllysine + CO2 (R03425, EC 1.4.4.2). Catalysed by glycine cleavage system P protein (glycine dehydrogenase): CH75_12305.
2. [Protein]-S8-aminomethyldihydrolipoyllysine + Tetrahydrofolate <=> Dihydrolipoylprotein + 5,10-Methylenetetrahydrofolate + Ammonia (R04125, EC 2.1.2.10). Catalysed by glycine cleavage system T protein (aminomethyltransferase): gcvT (CH75_24275), gcvT (CH75_01195).
3. Dihydrolipoylprotein => Lipoylprotein. Dihydrolipoylprotein + NAD+ <=> Lipoylprotein + NADH + H+ (R03815, EC 1.8.1.4). Catalysed by dihydrolipoyl dehydrogenase: CH75_05545, CH75_17540.
4. From the substrate of step 2: Glycine + Tetrahydrofolate => Ammonia + 5,10-Methylenetetrahydrofolate. Glycine + Tetrahydrofolate + NAD+ <=> 5,10-Methylenetetrahydrofolate + Ammonia + CO2 + NADH + H+ (R01221, EC 1.4.1.27). Catalysed by glycine cleavage system P protein (glycine dehydrogenase): CH75_12305; dihydrolipoyl dehydrogenase: CH75_05545, CH75_17540; glycine cleavage system T protein (aminomethyltransferase): gcvT; glycine cleavage system H protein: CH75_24280, CH75_01200.

[Cysteine biosynthesis, homocysteine + serine => cysteine (module M00338, complete in this genome)]
1. L-Serine + L-Homocysteine => L-Cystathionine. L-Serine + L-Homocysteine <=> L-Cystathionine + H2O (R01290, EC 4.2.1.22). Catalysed by cystathionine beta-synthase: CH75_23915, CH75_00835.
2. L-Cystathionine <=> L-Cysteine. L-Cystathionine + H2O <=> L-Cysteine + Ammonia + 2-Oxobutanoate (R01001, EC 4.4.1.1). Catalysed by cystathionine gamma-lyase: CH75_24115, CH75_01035.

[Serine biosynthesis, glycerate-3P => serine (module M00020, partly present)]
1. 3-Phospho-D-glycerate <=> 3-Phosphonooxypyruvate. 3-Phospho-D-glycerate + NAD+ <=> 3-Phosphonooxypyruvate + NADH + H+ (R01513, EC 1.1.1.95). Catalysed by D-3-phosphoglycerate dehydrogenase / 2-oxoglutarate reductase: CH75_02655.
2. 3-Phosphonooxypyruvate <=> O-Phospho-L-serine. O-Phospho-L-serine + 2-Oxoglutarate <=> 3-Phosphonooxypyruvate + L-Glutamate (R04173, EC 2.6.1.52). Catalysed by phosphoserine aminotransferase: CH75_07290.
3. O-Phospho-L-serine => L-Serine. Reaction R00582. No gene is listed for this step.

[Further reactions]
  Glycine <=> L-Serine. 5,10-Methylenetetrahydrofolate + Glycine + H2O <=> Tetrahydrofolate + L-Serine (R00945, EC 2.1.2.1). Catalysed by glycine hydroxymethyltransferase: glyA (CH75_01595).
  L-Serine => Pyruvate. L-Serine <=> Pyruvate + Ammonia (R00220, EC 4.3.1.17, 4.3.1.19). Catalysed by L-serine dehydratase: CH75_24460, CH75_01380; threonine dehydratase: CH75_20990, CH75_21120.
  L-Threonine <=> Glycine. L-Threonine <=> Glycine + Acetaldehyde (R00751, EC 4.1.2.48). Catalysed by threonine aldolase: CH75_24545, CH75_01465.
  Glycine <=> L-2-Amino-3-oxobutanoic acid. Acetyl-CoA + Glycine <=> CoA + L-2-Amino-3-oxobutanoic acid (R00371, EC 2.3.1.29). Catalysed by glycine C-acetyltransferase: CH75_12385.
  Glycine <=> L-Allothreonine. L-Allothreonine <=> Glycine + Acetaldehyde (R06171, EC 4.1.2.48). Catalysed by threonine aldolase: CH75_24545, CH75_01465.
  L-Threonine => 2-Oxobutanoate. L-Threonine <=> 2-Oxobutanoate + Ammonia (R00996, EC 4.3.1.19). Catalysed by threonine dehydratase: CH75_20990, CH75_21120.
  L-Threonine => L-2-Amino-3-oxobutanoic acid. L-Threonine + NAD+ <=> L-2-Amino-3-oxobutanoic acid + NADH + H+ (R01465, EC 1.1.1.103). Catalysed by threonine 3-dehydrogenase: CH75_12375.
  L-Serine => L-Cysteine. L-Serine + Hydrogen sulfide <=> L-Cysteine + H2O (R00891, EC 4.2.1.22). Catalysed by cystathionine beta-synthase: CH75_23915, CH75_00835.
  L-Serine => Phosphatidylserine. CDP-diacylglycerol + L-Serine <=> CMP + Phosphatidylserine (R01800, EC 2.7.8.8). Catalysed by CDP-diacylglycerol---serine O-phosphatidyltransferase: pssA (CH75_19070); CDP-diacylglycerol---serine O-phosphatidyltransferase: CH75_15730.
  L-Serine => L-Tryptophan. L-Serine + Indoleglycerol phosphate <=> L-Tryptophan + D-Glyceraldehyde 3-phosphate + H2O (R02722, EC 4.2.1.20). Catalysed by tryptophan synthase alpha chain: CH75_11870; tryptophan synthase beta chain: CH75_11875.
  D-Glycerate <=> Hydroxypyruvate. D-Glycerate + NAD+ <=> Hydroxypyruvate + NADH + H+ (R01388, EC 1.1.1.81). Catalysed by glyoxylate/hydroxypyruvate/2-ketogluconate reductase: CH75_11925.
  D-Glycerate <=> Hydroxypyruvate. D-Glycerate + NADP+ <=> Hydroxypyruvate + NADPH + H+ (R01392, EC 1.1.1.79, 1.1.1.81). Catalysed by glyoxylate/hydroxypyruvate/2-ketogluconate reductase: CH75_11925.
  D-Glycerate => 3-Phospho-D-glycerate. ATP + D-Glycerate <=> ADP + 3-Phospho-D-glycerate (R01514, EC 2.7.1.31). Catalysed by D-glycerate 3-kinase: CH75_02065.
  2-Phospho-D-glycerate <=> 3-Phospho-D-glycerate (R01518, EC 5.4.2.11). Catalysed by 2,3-bisphosphoglycerate-dependent phosphoglycerate mutase: gpmA (CH75_19185).

[Modules complete in this genome]
  Cysteine biosynthesis, homocysteine + serine => cysteine (M00338)
  Threonine biosynthesis, aspartate => homoserine => threonine (M00018)
  Glycine cleavage system (M00621)
